Lipoprotein biosynthesis (diacylglyceryl transfer) in Allochromatium humboldtianum

Class: Protein modification. Proteins placed by automatic annotation (unreviewed entries).

Member: phosphatidylglycerol--prolipoprotein diacylglyceryl transferase (EC 2.5.1.145). Genes: lgt (HW932_01235, A0A850RFH9)
  L-cysteinyl-[prolipoprotein] + a 1,2-diacyl-sn-glycero-3-phospho-(1'-sn-glycerol) = an S-1,2-diacyl-sn-glyceryl-L-cysteinyl-[prolipoprotein] + sn-glycerol 1-phosphate + H(+) [RHEA:56712]
